Organism: Rattus norvegicus (translated from human by orthology)
Modification: phosphorylation
Evidence: text mining, prediction, high-throughput screens or automatic expansion of pathway diagrams; not curated as such by hand; the effect may be indirect

Proteins and sites reported downstream:
[this protein]: Tyr455 [Reactome]

Upstream protein: Frs3